Organism: Candidatus Jidaibacter acanthamoebae. Proteins placed by automatic annotation (unreviewed entries).

Sub-pathway: isopentenyl diphosphate from 1-deoxy-D-xylulose 5-phosphate
Step 1 of 6: 1-deoxy-D-xylulose-5-phosphate reductoisomerase (EC 1.1.1.267). Genes: dxr_2 (NF27_EY00010, A0A0C1QXY2)
  2-C-methyl-D-erythritol 4-phosphate + NADP(+) = 1-deoxy-D-xylulose 5-phosphate + NADPH + H(+) [RHEA:13717]
Step 3 of 6: 4-(cytidine 5'-diphospho)-2-C-methyl-D-erythritol kinase (EC 2.7.1.148). Genes: ispE (NF27_JF00480, A0A0C1QVZ2)
  4-CDP-2-C-methyl-D-erythritol + ATP = 4-CDP-2-C-methyl-D-erythritol 2-phosphate + ADP + H(+) [RHEA:18437]
Step 4 of 6: 2-C-methyl-D-erythritol 2,4-cyclodiphosphate synthase (EC 4.6.1.12); 2-C-methyl-D-erythritol 4-phosphate cytidylyltransferase (EC 2.7.7.60). Genes: ispDF_2 (NF27_CG01290, A0A0C1QK80)
  4-CDP-2-C-methyl-D-erythritol 2-phosphate = 2-C-methyl-D-erythritol 2,4-cyclic diphosphate + CMP [RHEA:23864]
  2-C-methyl-D-erythritol 4-phosphate + CTP + H(+) = 4-CDP-2-C-methyl-D-erythritol + diphosphate [RHEA:13429]
Step 5 of 6: (E)-4-hydroxy-3-methylbut-2-enyl-diphosphate synthase (flavodoxin) (EC 1.17.7.3). Genes: ispG_2 (NF27_IN00120, A0A0C1MWJ9)
  (2E)-4-hydroxy-3-methylbut-2-enyl diphosphate + oxidized [flavodoxin] + H2O + 2 H(+) = 2-C-methyl-D-erythritol 2,4-cyclic diphosphate + reduced [flavodoxin] [RHEA:43604]
Step 6 of 6: 4-hydroxy-3-methylbut-2-enyl diphosphate reductase (EC 1.17.7.4). Genes: ispH2_2 (NF27_FP00240, A0A0C1QL38)
  isopentenyl diphosphate + 2 oxidized [2Fe-2S]-[ferredoxin] + H2O = (2E)-4-hydroxy-3-methylbut-2-enyl diphosphate + 2 reduced [2Fe-2S]-[ferredoxin] + 2 H(+) [RHEA:24488]
  dimethylallyl diphosphate + 2 oxidized [2Fe-2S]-[ferredoxin] + H2O = (2E)-4-hydroxy-3-methylbut-2-enyl diphosphate + 2 reduced [2Fe-2S]-[ferredoxin] + 2 H(+) [RHEA:24825]

Pathway: isopentenyl diphosphate biosynthesis via DXP pathway (isoprenoid biosynthesis) in Candidatus Jidaibacter acanthamoebae.
